Organism: Falsochrobactrum ovis. Proteins placed by automatic annotation (unreviewed entries).

Sub-pathway: AMP from IMP
Step 1 of 2: adenylosuccinate synthase (EC 6.3.4.4). Genes: purA (C7374_10429, A0A364JVR8)
  IMP + L-aspartate + GTP = N(6)-(1,2-dicarboxyethyl)-AMP + GDP + phosphate + 2 H(+) [RHEA:15753]
Step 2 of 2: adenylosuccinate lyase (EC 4.3.2.2). Genes: C7374_10648 (A0A364JVA4)
  N(6)-(1,2-dicarboxyethyl)-AMP = fumarate + AMP [RHEA:16853]
  (2S)-2-[5-amino-1-(5-phospho-beta-D-ribosyl)imidazole-4-carboxamido]succinate = 5-amino-1-(5-phospho-beta-D-ribosyl)imidazole-4-carboxamide + fumarate [RHEA:23920]

Pathway: AMP biosynthesis via de novo pathway (purine metabolism) in Falsochrobactrum ovis.
